Protein homeostasis
Micromonas commoda, MapMan bin assignment (PLAZA 5.0)

Identifier: 19
Child terms with annotated genes: Protein homeostasis > protein quality control (36); Protein homeostasis > ubiquitin-proteasome system (135); Protein homeostasis > autophagy (19); Protein homeostasis > proteolysis (81); Protein homeostasis > protein repair (1)

Protein homeostasis > protein quality control (36):
- MCO01G152
- MCO01G220
- MCO01G725
- MCO02G359
- MCO03G165
- MCO04G028
- MCO04G117
- MCO05G499
- MCO05G501
- MCO06G187
- MCO07G082
- MCO08G048
- MCO08G161
- MCO10G185
- MCO11G132
- MCO11G249
- MCO11G384
- MCO11G448
- MCO11G512
- MCO11G862
- MCO12G054
- MCO12G435
- MCO12G451
- MCO13G099
- MCO13G130
- MCO13G395
- MCO13G484
- MCO13G534
- MCO14G019
- MCO14G048
- MCO14G106
- MCO14G184
- MCO15G148
- MCO15G188
- MCO15G521
- MCO16G446

Protein homeostasis > ubiquitin-proteasome system (135):
MCO11G575, MCO15G602, MCO01G749, MCO16G133, MCO09G359, MCO11G577, MCO01G547, MCO11G019, MCO15G039, MCO01G404, MCO04G202, MCO01G290, MCO12G022, MCO01G723, MCO14G319, MCO07G198, MCO07G761, MCO12G085, MCO15G425, MCO03G512, MCO09G376, MCO07G296, MCO01G373, MCO12G099, MCO16G654,
MCO11G854, MCO15G509, MCO05G062, MCO10G335, MCO03G160, MCO13G192, MCO05G074, MCO10G269, MCO08G236, MCO07G216, MCO16G477, MCO11G840, MCO07G330, MCO15G432, MCO16G567, MCO11G248, MCO13G363, MCO09G066, MCO01G572, MCO15G520, MCO07G571, MCO15G292, MCO01G757, MCO01G308, MCO03G390,
MCO01G143, MCO02G381, MCO12G263, MCO05G594, MCO07G461, MCO03G300, MCO11G772, MCO15G334, MCO15G137, MCO04G134, MCO10G293, MCO01G147, MCO11G741, MCO03G089, MCO02G436, MCO04G021, MCO06G264, MCO01G008, MCO01G564, MCO14G056, MCO12G395, MCO15G705, MCO01G347, MCO16G050, MCO13G495,
MCO09G299, MCO15G213, MCO11G485, MCO14G562, MCO14G272, MCO14G158, MCO02G025, MCO09G684, MCO16G174, MCO04G508, MCO09G180, MCO01G507, MCO16G398, MCO04G229, MCO15G553, MCO09G084, MCO09G831, MCO09G572, MCO02G027, MCO07G702, MCO06G026, MCO12G063, MCO05G167, MCO07G683, MCO01G792,
MCO05G423, MCO01G707, MCO09G781, MCO01G492, MCO11G538, MCO16G668, MCO15G328, MCO01G508, MCO05G115, MCO10G347, MCO05G543, MCO04G176, MCO07G092, MCO09G616, MCO11G268, MCO05G358, MCO10G245, MCO12G381, MCO16G293, MCO09G253, MCO09G281, MCO08G200, MCO13G497, MCO07G657, MCO12G338,
MCO01G225, MCO16G622, MCO04G155, MCO11G830, MCO13G210, MCO07G183, MCO16G073, MCO11G711, MCO05G512, MCO15G320

Protein homeostasis > autophagy (19):
MCO16G375, MCO13G568, MCO04G082, MCO09G116, MCO13G516, MCO16G383, MCO10G226, MCO05G121, MCO07G250, MCO11G423, MCO03G368, MCO09G655, MCO09G567, MCO16G619, MCO06G269, MCO14G260, MCO10G171, MCO09G720, MCO03G136

Protein homeostasis > proteolysis (81):
MCO01G129, MCO01G150, MCO01G248, MCO01G339, MCO01G374, MCO01G489, MCO01G510, MCO01G623, MCO01G642, MCO02G036, MCO02G307, MCO02G459, MCO03G206, MCO03G254, MCO03G295, MCO03G373, MCO03G471, MCO04G080, MCO04G128, MCO04G131, MCO04G169, MCO04G390, MCO05G244, MCO05G290, MCO05G317,
MCO05G511, MCO05G632, MCO05G679, MCO06G166, MCO06G188, MCO07G038, MCO07G399, MCO07G692, MCO08G001, MCO08G100, MCO09G086, MCO09G181, MCO09G418, MCO09G459, MCO10G011, MCO10G016, MCO10G109, MCO10G216, MCO10G250, MCO10G334, MCO10G340, MCO11G131, MCO11G197, MCO11G242, MCO11G482,
MCO11G570, MCO11G711, MCO11G812, MCO12G009, MCO12G111, MCO12G116, MCO12G130, MCO12G233, MCO12G333, MCO13G113, MCO13G118, MCO13G448, MCO13G480, MCO13G541, MCO13G544, MCO14G145, MCO14G489, MCO15G048, MCO15G195, MCO15G248, MCO15G272, MCO15G446, MCO15G462, MCO15G479, MCO15G668,
MCO16G405, MCO16G419, MCO16G463, MCO16G488, MCO16G603, MCO16G652

Protein homeostasis > protein repair (1):
MCO16G146
